Pathway: Glycerophospholipid metabolism - Sphingosinicella sp. BN140058
KEGG pathway sphs00564
Organism: Sphingosinicella sp. BN140058 (Prokaryotes > Bacteria > Alphaproteobacteria > Sphingosinicella)
The steps and any description are KEGG's general ones. This genome's genes are matched to them by orthology.
Only part of this genome's gene assignments is listed here.
Class: Metabolism > Lipid metabolism

## Phosphatidylethanolamine (PE) biosynthesis, PA => PS => PE (module M00093, complete in this genome)
(1) Phosphatidate => CDP-diacylglycerol. CTP + Phosphatidate <=> Diphosphate + CDP-diacylglycerol (R01799, EC 2.7.7.41). Catalysed by phosphatidate cytidylyltransferase: ETR14_24755.
(2) CDP-diacylglycerol => Phosphatidylserine. CDP-diacylglycerol + L-Serine <=> CMP + Phosphatidylserine (R01800, EC 2.7.8.8). Catalysed by CDP-diacylglycerol---serine O-phosphatidyltransferase: ETR14_24795.
(3) Phosphatidylserine => Phosphatidylethanolamine. Phosphatidylserine <=> Phosphatidylethanolamine + CO2 (R02055, EC 4.1.1.65). Catalysed by phosphatidylserine decarboxylase: psd (ETR14_14530), ETR14_24800.

## Further reactions
  Phosphatidylcholine => Choline phosphate + 1,2-Diacyl-sn-glycerol. Phosphatidylcholine + H2O <=> 1,2-Diacyl-sn-glycerol + Choline phosphate (R01312, EC 3.1.4.3). Catalysed by phospholipase C: ETR14_04160, ETR14_20040.
  sn-Glycero-3-phosphocholine => sn-Glycerol 3-phosphate + Choline. sn-Glycero-3-phosphocholine + H2O <=> Choline + sn-Glycerol 3-phosphate (R01030, EC 3.1.4.46). Catalysed by glycerophosphoryl diester phosphodiesterase: ETR14_03995.
  sn-Glycerol 3-phosphate <=> Glycerone phosphate. sn-Glycerol 3-phosphate + NAD+ <=> Glycerone phosphate + NADH + H+ (R00842, EC 1.1.1.94). Catalysed by glycerol-3-phosphate dehydrogenase (NAD(P)+): ETR14_10730.
  1-Acyl-sn-glycerol 3-phosphate => Phosphatidate. Phosphatidate + CoA <=> 1-Acyl-sn-glycerol 3-phosphate + Acyl-CoA (R02241, EC 2.3.1.51). Catalysed by 1-acyl-sn-glycerol-3-phosphate acyltransferase: ETR14_10690.
  sn-Glycerol 3-phosphate <=> Glycerone phosphate. sn-Glycerol 3-phosphate + NADP+ <=> Glycerone phosphate + NADPH + H+ (R00844, EC 1.1.1.94). Catalysed by glycerol-3-phosphate dehydrogenase (NAD(P)+): ETR14_10730.
  sn-Glycerol 3-phosphate <=> Glycerone phosphate. sn-Glycerol 3-phosphate + FAD <=> Glycerone phosphate + FADH2 (R00848, EC 1.1.5.3). Catalysed by glycerol-3-phosphate dehydrogenase: ETR14_00825.
  sn-Glycerol 3-phosphate => 1-Acyl-sn-glycerol 3-phosphate. Acyl phosphate + sn-Glycerol 3-phosphate <=> 1-Acyl-sn-glycerol 3-phosphate + Orthophosphate (R12241, EC 2.3.1.275). Catalysed by acyl phosphate:glycerol-3-phosphate acyltransferase: plsY (ETR14_25535).
  Phosphatidylethanolamine => Ethanolamine phosphate + 1,2-Diacyl-sn-glycerol. Phosphatidylethanolamine + H2O <=> 1,2-Diacyl-sn-glycerol + Ethanolamine phosphate (R02052, EC 3.1.4.3). Catalysed by phospholipase C: ETR14_04160, ETR14_20040.
  sn-Glycero-3-phosphoethanolamine => Ethanolamine + sn-Glycerol 3-phosphate. sn-Glycero-3-phosphoethanolamine + H2O <=> Ethanolamine + sn-Glycerol 3-phosphate (R01470, EC 3.1.4.46). Catalysed by glycerophosphoryl diester phosphodiesterase: ETR14_03995.
  2-Acyl-sn-glycero-3-phosphoethanolamine => Phosphatidylethanolamine. Acyl-[acyl-carrier protein] + 2-Acyl-sn-glycero-3-phosphoethanolamine <=> Acyl-carrier protein + Phosphatidylethanolamine (R04864, EC 2.3.1.40). Catalysed by acyl-[acyl-carrier-protein]-phospholipid O-acyltransferase / long-chain-fatty-acid--[acyl-carrier-protein] ligase: ETR14_02065.
  CDP-diacylglycerol => Phosphatidylglycerophosphate. CDP-diacylglycerol + sn-Glycerol 3-phosphate <=> CMP + Phosphatidylglycerophosphate (R01801, EC 2.7.8.5). Catalysed by CDP-diacylglycerol---glycerol-3-phosphate 3-phosphatidyltransferase: pgsA (ETR14_19945).
  Phosphatidylglycerol => 1,2-Diacyl-sn-glycerol + 1,2-Diacyl-sn-glycerol. Phosphatidylglycerol + H2O <=> 1,2-Diacyl-sn-glycerol + sn-Glycerol 3-phosphate (R02027, EC 3.1.4.3). Catalysed by phospholipase C: ETR14_04160, ETR14_20040.
  CDP-diacylglycerol => Phosphatidylcholine. CDP-diacylglycerol + Choline <=> CMP + Phosphatidylcholine (R05794, EC 2.7.8.24). Catalysed by phosphatidylcholine synthase: ETR14_18840.

## Other genes on the map
  ETR14_25790: alpha\/beta hydrolase [K01048; EC 3.1.1.5]

## Modules complete in this genome
  Phosphatidylethanolamine (PE) biosynthesis, PA => PS => PE (M00093)
